Oxidative phosphorylation in Halomonas fontilapidosi

Class: Energy metabolism. Proteins placed by automatic annotation (unreviewed entries).

Member: cytochrome-c oxidase (EC 7.1.1.9). Genes: FHR95_001906 (A0A7W5DK05), FHR95_000228 (A0A7W5GXS3)
  4 Fe(II)-[cytochrome c] + O2 + 8 H(+)(in) = 4 Fe(III)-[cytochrome c] + 2 H2O + 4 H(+)(out) [RHEA:11436]
Other members. Genes: FHR95_001909 (A0A7W5DLH3)
